L-tryptophan biosynthesis in Rheinheimera lutimaris

Class: Amino-acid biosynthesis. Proteins placed by automatic annotation (unreviewed entries).

Sub-pathway: L-tryptophan from chorismate
Step 1 of 5: anthranilate synthase (EC 4.1.3.27). Genes: HRH59_09540 (A0A7Y5AQP7)
  chorismate + L-glutamine = anthranilate + pyruvate + L-glutamate + H(+) [RHEA:21732]
Step 2 of 5: anthranilate phosphoribosyltransferase (EC 2.4.2.18). Genes: trpD (HRH59_09530, A0A7Y5AQR1)
  N-(5-phospho-beta-D-ribosyl)anthranilate + diphosphate = 5-phospho-alpha-D-ribose 1-diphosphate + anthranilate [RHEA:11768]
Step 4 of 5: indole-3-glycerol-phosphate synthase (EC 4.1.1.48); phosphoribosylanthranilate isomerase (EC 5.3.1.24). Genes: trpCF (HRH59_09525, A0A7Y5ARL3)
  1-(2-carboxyphenylamino)-1-deoxy-D-ribulose 5-phosphate + H(+) = (1S,2R)-1-C-(indol-3-yl)glycerol 3-phosphate + CO2 + H2O [RHEA:23476]
  N-(5-phospho-beta-D-ribosyl)anthranilate = 1-(2-carboxyphenylamino)-1-deoxy-D-ribulose 5-phosphate [RHEA:21540]
Step 5 of 5: tryptophan synthase (EC 4.2.1.20). Genes: trpA (HRH59_09515, A0A7Y5AQQ1), trpB (HRH59_09520, A0A7Y5AQQ9)
  (1S,2R)-1-C-(indol-3-yl)glycerol 3-phosphate + L-serine = D-glyceraldehyde 3-phosphate + L-tryptophan + H2O [RHEA:10532]
